Pathway: beta-Alanine metabolism - Aurantimicrobium sp. MWH-Uga1
KEGG pathway auw00410
Organism: Aurantimicrobium sp. MWH-Uga1 (Prokaryotes > Bacteria > Actinomycetota > Aurantimicrobium)
The steps and any description are KEGG's general ones. This genome's genes are matched to them by orthology.
Class: Metabolism > Metabolism of other amino acids

Reactions
- Propanoyl-CoA <=> Propenoyl-CoA. Propanoyl-CoA + Oxygen <=> Propenoyl-CoA + Hydrogen peroxide (R12356, EC 1.3.3.6). Catalysed by acyl-CoA oxidase: fadE (AURUGA1_00085).
- 3-Oxopropanoate => Acetyl-CoA. 3-Oxopropanoate + CoA + NAD+ <=> Acetyl-CoA + CO2 + NADH + H+ (R00705, EC 1.2.1.18, 1.2.1.27). Catalysed by malonate-semialdehyde dehydrogenase (acetylating) / methylmalonate-semialdehyde dehydrogenase: mmsA (AURUGA1_00438).
- 3-Oxopropanoate => Acetyl-CoA. 3-Oxopropanoate + CoA + NADP+ <=> Acetyl-CoA + CO2 + NADPH + H+ (R00706, EC 1.2.1.18). Catalysed by malonate-semialdehyde dehydrogenase (acetylating) / methylmalonate-semialdehyde dehydrogenase: mmsA.
- beta-Alanine <=> 3-Oxopropanoate. beta-Alanine + 2-Oxoglutarate <=> 3-Oxopropanoate + L-Glutamate (R00908, EC 2.6.1.19, 2.6.1.55). Catalysed by 4-aminobutyrate aminotransferase / (S)-3-amino-2-methylpropionate transaminase / 5-aminovalerate transaminase: davT_1 (AURUGA1_00526); taurine---2-oxoglutarate transaminase: davT_2 (AURUGA1_01465).
- beta-Alanine => Pantothenate. ATP + (R)-Pantoate + beta-Alanine <=> AMP + Diphosphate + Pantothenate (R02473, EC 6.3.2.1). Catalysed by pantoate--beta-alanine ligase: panC (AURUGA1_00125).
- 3-Aminopropanal => beta-Alanine. 3-Aminopropanal + NAD+ + H2O <=> beta-Alanine + NADH + H+ (R00904, EC 1.2.1.3). Catalysed by aldehyde dehydrogenase (NAD+): geoB (AURUGA1_00410), alkH (AURUGA1_00544), aldA (AURUGA1_01365).
- 4-Aminobutyraldehyde => 4-Aminobutanoate. 4-Aminobutyraldehyde + NAD+ + H2O <=> 4-Aminobutanoate + NADH + H+ (R02549, EC 1.2.1.3). Catalysed by aldehyde dehydrogenase (NAD+): geoB, alkH, aldA.
